Riboflavin/FAD biosynthesis in Psychrobacillus glaciei PB01

Genome GCF_008973485.1 (Bacilli); 7 of 12 orthologous groups present.

- ribA, GTP cyclohydrolase II (COG0807; EC 3.5.4.25): PB01_RS10960 (WP_151700238.1, 248 aa)
- ArfB, 2-amino-5-formylamino-6-ribosylaminopyrimidin-4-one 5'-monophosphate deformylase (COG1402; EC 3.5.1.102): PB01_RS04380 (WP_151699062.1, 246 aa)
- RibD1, Diaminohydroxyphosphoribosylaminopyrimidine deaminase (COG0117; EC 3.5.4.26): PB01_RS10955 (WP_151700237.1, 369 aa)
- RibD2, 5-amino-6-(5-phosphoribosylamino)uracil reductase (COG1985; EC 1.1.1.193): PB01_RS10955 (WP_151700237.1, 369 aa)
- RibE, 6,7-dimethyl-8-ribityllumazine synthase (COG0054; EC 2.5.1.78): PB01_RS09910 (WP_151700061.1, 154 aa)
- RibC, Riboflavin synthase (COG0307; EC 2.5.1.9): PB01_RS09920 (WP_151700063.1, 212 aa)
- RibF1, FAD synthase (COG0196; EC 2.7.7.2): PB01_RS06860 (WP_151699516.1, 316 aa)
Not found in this genome: gch3 (COG2429), RibB (COG0108), RibCA (COG1731), RifK (COG1339), RibL (COG0615)
